Pyruvate fermentation to lactate in Indicator maculatus

Class: Fermentation. Proteins placed by automatic annotation (unreviewed entries).

Sub-pathway: (S)-lactate from pyruvate
Step 1 of 1: L-lactate dehydrogenase (EC 1.1.1.27). Genes: Ldha (INDMAC_R00098, A0A7L1G537), Ldhb (INDMAC_R13968, A0A7L1GER1)
  (S)-lactate + NAD(+) = pyruvate + NADH + H(+) [RHEA:23444]
